EMBL GEMs Mycoplasma bovigenitalium 51080: Reactions with no subsystem
Organism: Mycoplasma bovigenitalium 51080
4 reactions and 1 gene.

- Acetoacetyl-CoA + Acetyl-CoA + H2O -> CoA + H+ + Hydroxymethylglutaryl CoA in the cytosol. Hydroxymethylglutaryl CoA synthase (ir) (EC 2.3.3.10), no gene assigned.
- 2 H+ + 2 NADPH + Hydroxymethylglutaryl CoA -> CoA + 2 NADP+ + R Mevalonate in the cytosol. Hydroxymethylglutaryl CoA reductase (ir) (EC 1.1.1.34), no gene assigned.
- 3-Phospho-D-glycerate <-> D-Glycerate 2-phosphate in the cytosol. Phosphoglycerate mutase (EC 5.4.2.12), encoded by WP_004420452.1.
- 0.000215957 10-Formyltetrahydrofolate + 0.497466 L-Alanine + 0.000215957 S-Adenosyl-L-methionine + 0.286451 L-Arginine + 0.233442 L-Asparagine + 0.233442 L-Aspartate + 52.4155 ATP + 0.00504062 Calcium + 0.00504062 Chloride + 0.000557809 CoA + 9.68419e-05 Co2+ + 0.129292 CTP + 0.000686609 Cu2+ + 0.0886878 L-Cysteine + 0.0253397 DATP + 0.0261638 DCTP + 0.0261638 DGTP + 0.0253397 DTTP + 0.000215957 FAD + 0.00650293 Fe2+ + 0.00756142 Fe3+ + 0.254849 L-Glutamine + 0.254849 L-Glutamate + 0.59329 Glycine + 0.208303 GTP + 47.0666 H2O + 0.0917461 L-Histidine + 0.281354 L-Isoleucine + 0.189029 Potassium + 0.436303 L-Leucine + 0.332324 L-Lysine + 0.148832 L-Methionine + 0.00840103 Magnesium + 0.000215957 5,10-Methylenetetrahydrofolate + 0.000669178 Mn2+ + 9.68419e-05 Menaquinol 8 + 0.00177318 NAD+ + 0.000432883 NADP+ + 0.179414 L-Phenylalanine + 0.214074 L-Proline + 0.000215957 Pyridoxal 5'-phosphate + 0.000215957 Riboflavin + 0.208977 L-Serine + 0.004201 Sulfate + 0.000215957 5,6,7,8-Tetrahydrofolate + 0.000215957 Thiamine diphosphate + 0.245675 L-Threonine + 0.0550478 L-Tryptophan + 0.133541 L-Tyrosine + 0.0968419 Undecaprenyl-diphospho-N-acetylmuramoyl-(N-acetylglucosamine)-L-ala-D-glu-meso-2,6-diaminopimeloyl-D-ala-D-ala + 0.139553 UTP + 0.409798 L-Valine + 0.000330231 Zinc -> 52.2462 ADP + 52.2462 H+ + 52.242 Phosphate + 0.749462 Diphosphate in the cytosol. Biomass reaction, no gene assigned.